NAD(+) biosynthesis in Desulfitobacterium dehalogenans ATCC 51507

Class: Cofactor biosynthesis. Proteins placed by automatic annotation (unreviewed entries).

Sub-pathway: iminoaspartate from L-aspartate (oxidase route)
Step 1 of 1: L-aspartate oxidase (EC 1.4.3.16). Genes: Desde_0125 (I4A3T4)
  L-aspartate + O2 = iminosuccinate + H2O2 [RHEA:25876]

Sub-pathway: nicotinate D-ribonucleotide from nicotinate
Step 1 of 1: nicotinate phosphoribosyltransferase (EC 6.3.4.21). Genes: Desde_0663 (I4A579)
  5-phospho-alpha-D-ribose 1-diphosphate + nicotinate + ATP + H2O = nicotinate beta-D-ribonucleotide + ADP + phosphate + diphosphate [RHEA:36163]

Sub-pathway: quinolinate from iminoaspartate
Step 1 of 1: quinolinate synthase (EC 2.5.1.72). Genes: nadA (Desde_0794, I4A5K7)
  iminosuccinate + dihydroxyacetone phosphate = quinolinate + phosphate + 2 H2O + H(+) [RHEA:25888]

Sub-pathway: nicotinate D-ribonucleotide from quinolinate
Step 1 of 1: nicotinate-nucleotide diphosphorylase (carboxylating) (EC 2.4.2.19). Genes: Desde_0126 (I4A3T5)
  nicotinate beta-D-ribonucleotide + CO2 + diphosphate = quinolinate + 5-phospho-alpha-D-ribose 1-diphosphate + 2 H(+) [RHEA:12733]

Sub-pathway: deamido-NAD(+) from nicotinate D-ribonucleotide
Step 1 of 1: nicotinate-nucleotide adenylyltransferase (EC 2.7.7.18). Genes: nadD (Desde_3706, I4ADE4)
  nicotinate beta-D-ribonucleotide + ATP + H(+) = deamido-NAD(+) + diphosphate [RHEA:22860]

Sub-pathway: NAD(+) from deamido-NAD(+) (ammonia route)
Step 1 of 1: NAD(+) synthase (EC 6.3.1.5). Genes: nadE (Desde_0664, I4A580)
  deamido-NAD(+) + NH4(+) + ATP = AMP + diphosphate + NAD(+) + H(+) [RHEA:21188]
